Organism: Natronospirillum operosum. Proteins placed by automatic annotation (unreviewed entries).

Sub-pathway: protein N(6)-(lipoyl)lysine from octanoyl-[acyl-carrier-protein]
Step 1 of 2: lipoyl(octanoyl) transferase (EC 2.3.1.181). Genes: lipB (E4656_11530, A0A4Z0WEN5)
  octanoyl-[ACP] + L-lysyl-[protein] = N(6)-octanoyl-L-lysyl-[protein] + holo-[ACP] + H(+) [RHEA:17665]
Step 2 of 2: lipoyl synthase (EC 2.8.1.8). Genes: lipA (E4656_11535, A0A4Z0WDF8)
  [[Fe-S] cluster scaffold protein carrying a second [4Fe-4S](2+) cluster] + N(6)-octanoyl-L-lysyl-[protein] + 2 oxidized [2Fe-2S]-[ferredoxin] + 2 S-adenosyl-L-methionine + 4 H(+) = [[Fe-S] cluster scaffold protein] + N(6)-[(R)-dihydrolipoyl]-L-lysyl-[protein] + 4 Fe(3+) + 2 hydrogen sulfide + 2 5'-deoxyadenosine + 2 L-methionine + 2 reduced [2Fe-2S]-[ferredoxin] [RHEA:16585]

Pathway: protein lipoylation via endogenous pathway (protein modification) in Natronospirillum operosum.
